Apoptosis - multiple species - Pangasianodon hypophthalmus (striped catfish)
KEGG pathway phyp04215
Organism: Pangasianodon hypophthalmus (striped catfish) (Eukaryotes > Animals > Fishes > Siluriformes)
The steps and any description are KEGG's general ones. This genome's genes are matched to them by orthology.
Class: Cellular Processes > Cell growth and death

Apoptosis is an evolutionarily conserved process used by multicellular organisms to developmentally regulate cell number or to eliminate cells that are potentially detrimental to the organism. The major players are caspases, caspase inhibitors, members of the Bcl-2 family of pro- and anti-apoptotic proteins and adaptors of the Ced-4/APAF-1 type. Mammals, by comparison with Caenorhabditis and Drosophila, exhibit highly complex extrinsic and intrinsic pathways for apoptosis induction. However, recent analyses of whole genome sequences from cnidarians (e.g. Hydra) suggest that the caspase and Bcl-2 families were already highly complex in cnidarians and that Caenorhabditis and Drosophila lost many of the genes involved in apoptosis.

[Interactions and regulation (reference wiring, genes placed by orthology)]
* tnfrsf1a/si:ch211-112c15.8 activates fadd.
* fadd activates casp10/casp8/113524385 [CASP8].
* casp10/casp8/113524385 [CASP8] activates casp7/113543971 [CASP7].
* bida/bcl2l11 inhibits bcl2b/bcl2a/bcl2l1.
* bcl2b/bcl2a/bcl2l1 inhibits baxa group (baxa, 113527907 [BAX], 113528497 [BAX], zgc:153993).
* diabloa/diablob inhibits birc2 group (birc2, xiap, birc5a, birc5, birc5b).
* birc2 group inhibits casp9, casp7/113543971 [CASP7] and casp3b/casp3a.
* casp9 activates casp7/113543971 [CASP7] and casp3b/casp3a.
* htra2 inhibits birc2 group.
* septin4b/113541512 [SEPT4]/113541513 [SEPT4] inhibits birc2 group.
* 113538217 [CYC] activates apaf1.
* apaf1 activates casp9.
* mapk8b group (mapk8b, mapk10, mapk9, mapk8a) indirectly activates apaf1.
* birc7 inhibits casp7/113543971 [CASP7].
* ngfra/nradd/ngfrb activates fadd.

[Genes]
* apaf1 (113529624): apoptotic protease-activating factor [K02084]
* baxa (113527905): apoptosis regulator BAX [K02159]
* 113527907: apoptosis regulator BAX-like [K02159]
* 113528497: apoptosis regulator BAX-like [K02159]
* zgc:153993 (113536591): apoptosis regulator BAX-like [K02159]
* bcl2b (113540646): apoptosis regulator Bcl-2-like [K02161]
* bcl2a (113541265): apoptosis regulator Bcl-2-like [K02161]
* casp3b (113529132): caspase-3-like isoform X1 [K02187; EC 3.4.22.56]
* casp3a (113547376): caspase-3-like [K02187; EC 3.4.22.56]
* fadd (113536458): FAS-associated death domain protein [K02373]
* boka (113531324): Bcl-2-related ovarian killer protein [K02561]
* bokb (113539329): Bcl-2-related ovarian killer protein [K02561]
* ngfra (113528555): tumor necrosis factor receptor superfamily member 16-like [K02583]
* nradd (113542235): tumor necrosis factor receptor superfamily member 16-like [K02583]
* ngfrb (113547526): tumor necrosis factor receptor superfamily member 16-like [K02583]
* si:ch211-112c15.8 (113530377): tumor necrosis factor receptor superfamily member 1A-like [K03158]
* tnfrsf1a (113534182): tumor necrosis factor receptor superfamily member 1A-like [K03158]
* casp7 (113527344): caspase-7 [K04397; EC 3.4.22.60]
* 113543971: caspase-3-like [K04397; EC 3.4.22.60]
* 113524385: caspase-8-like [K04398; EC 3.4.22.61]
* casp10 (113525919): caspase-8-like [K04398; EC 3.4.22.61]
* casp8 (113538271): caspase-8-like isoform X1 [K04398; EC 3.4.22.61]
* casp9 (113530268): caspase-9 isoform X1 [K04399; EC 3.4.22.62]
* mapk8b (113527381): mitogen-activated protein kinase 8 isoform X1 [K04440; EC 2.7.11.24]
* mapk10 (113535501): mitogen-activated protein kinase 10 isoform X1 [K04440; EC 2.7.11.24]
* mapk9 (113541472): mitogen-activated protein kinase 9-like isoform X1 [K04440; EC 2.7.11.24]
* mapk8a (113541936): mitogen-activated protein kinase 8B isoform X1 [K04440; EC 2.7.11.24]
* bcl2l1 (113530726): bcl-2-like protein 1 [K04570]
* xiap (113529366): E3 ubiquitin-protein ligase XIAP isoform X1 [K04725; EC 2.3.2.27]
* bida (113534274): BH3 interacting domain death agonist [K04726]
* becn1 (113535269): beclin-1 [K08334]
* htra2 (113539574): serine protease HTRA2, mitochondrial isoform X1 [K08669; EC 3.4.21.108]
* birc5a (113527276): baculoviral IAP repeat-containing protein 5-like [K08731]
* birc5 (113528386): baculoviral IAP repeat-containing protein 5 [K08731]
* birc5b (113530836): baculoviral IAP repeat-containing protein 5.1-like [K08731]
* 113538217: cytochrome c [K08738]
* diabloa (113532875): diablo homolog, mitochondrial-like [K10522]
* diablob (113542975): diablo homolog, mitochondrial-like [K10522]
* birc2 (113541487): baculoviral IAP repeat-containing protein 2 [K16060]
* birc7 (113530877): baculoviral IAP repeat-containing protein 7-B-like [K16061]
* bcl2l11 (113541948): Bcl-2-like protein 11 [K16341]
* 113541512: septin-5-like [K16943]
* 113541513: septin-5-like [K16943]
* septin4b (113542992): septin-5 isoform X1 [K16943]
